Organism: Beta vulgaris
Source: MapMan bin assignment (PLAZA 5.0)

Component E1 (1):
EL10Ac9g21735

Component E2 (1):
EL10Ac4g08761

Dihydrolipoamide component E3 (1):
EL10Ac3g06287

MapMan bin: Cellular respiration > tricarboxylic acid cycle > 2-oxoglutarate dehydrogenase complex
Identifier: 2.3.4
Parent bin: Cellular respiration > tricarboxylic acid cycle
Child terms with annotated genes: Cellular respiration > tricarboxylic acid cycle > 2-oxoglutarate dehydrogenase complex > component E1 (1); Cellular respiration > tricarboxylic acid cycle > 2-oxoglutarate dehydrogenase complex > component E2 (1); Cellular respiration > tricarboxylic acid cycle > 2-oxoglutarate dehydrogenase complex > dihydrolipoamide dehydrogenase component E3 (1)
